UMP biosynthesis via de novo pathway in Machaerirhynchus nigripectus

Class: Pyrimidine metabolism. Proteins placed by automatic annotation (unreviewed entries).

Sub-pathway: orotate from (S)-dihydroorotate (quinone route)
Step 1 of 1: dihydroorotate dehydrogenase (quinone) (EC 1.3.5.2). Genes: Dhodh (MACNIG_R02174, A0A7K6IW78)
  (S)-dihydroorotate + a quinone = orotate + a quinol [RHEA:30187]

Sub-pathway: UMP from orotate
Step 2 of 2: orotidine-5'-phosphate decarboxylase (EC 4.1.1.23); orotate phosphoribosyltransferase (EC 2.4.2.10). Genes: Umps (MACNIG_R00286, A0A7K6J813)
  orotidine 5'-phosphate + H(+) = UMP + CO2 [RHEA:11596]
  orotidine 5'-phosphate + diphosphate = orotate + 5-phospho-alpha-D-ribose 1-diphosphate [RHEA:10380]
